Starch and sucrose metabolism - Vairimorpha ceranae
KEGG pathway nce00500
Organism: Vairimorpha ceranae (Eukaryotes > Fungi > Fungi incertae sedis > Microsporidia)
Genes are placed on KEGG's reference pathway by orthology. The organism may not use every step.
Class: Metabolism > Carbohydrate metabolism

Reactions
* D-Glucose 1-phosphate => UDP-glucose. UTP + D-Glucose 1-phosphate <=> Diphosphate + UDP-glucose (R00289, EC 2.7.7.9). Catalysed by UTP--glucose-1-phosphate uridylyltransferase: NCER_100663.
* D-Glucose => D-Glucose 6-phosphate. ATP + D-Glucose <=> ADP + D-Glucose 6-phosphate (R00299, EC 2.7.1.1). Catalysed by hexokinase: NCER_101108.
* alpha,alpha-Trehalose => D-Glucose. alpha,alpha-Trehalose + H2O <=> 2 D-Glucose (R00010, EC 3.2.1.28). Catalysed by alpha,alpha-trehalase: NCER_102169.
* D-Glucose 6-phosphate <=> D-Fructose 6-phosphate (R00771, EC 5.3.1.9). Catalysed by glucose-6-phosphate isomerase: NCER_100921.
* UDP-glucose + D-Glucose 6-phosphate => alpha,alpha'-Trehalose 6-phosphate. UDP-glucose + alpha-D-Glucose 6-phosphate <=> UDP + alpha,alpha'-Trehalose 6-phosphate (R02737, EC 2.4.1.15). Catalysed by trehalose 6-phosphate synthase: NCER_100278.
* D-Fructose => D-Fructose 6-phosphate. ATP + D-Fructose <=> ADP + D-Fructose 6-phosphate (R00760, EC 2.7.1.1). Catalysed by hexokinase: NCER_101108.
